Organism: Pacificitalea manganoxidans DY25, genome GCF_002504165.1 (Alphaproteobacteria); 2 of 3 orthologous groups of one pathway present.

- LipA, Lipoate synthase (COG0320; EC 2.8.1.8): CBW24_RS06885 (WP_088664392.1, 316 aa)
  [[Fe-S] cluster scaffold protein carrying a second [4Fe-4S](2+) cluster] + N(6)-octanoyl-L-lysyl-[protein] + 2 oxidized [2Fe-2S]-[ferredoxin] + 2 S-adenosyl-L-methionine + 4 H(+) = [[Fe-S] cluster scaffold protein] + N(6)-[(R)-dihydrolipoyl]-L-lysyl-[protein] + 4 Fe(3+) + 2 hydrogen sulfide + 2 5'-deoxyadenosine + 2 L-methionine + 2 reduced [2Fe-2S]-[ferredoxin]
- LipB, Lipoate-protein ligase B (COG0321; EC 2.3.1.181): CBW24_RS10795 (WP_097373583.1, 246 aa)
  octanoyl-[ACP] + L-lysyl-[protein] = N(6)-octanoyl-L-lysyl-[protein] + holo-[ACP] + H(+)
Not found in this genome: LplA (COG0095)

Pathway or system: Lipoate biosynthesis.
